Prephenate biosynthesis in Paenibacillus lautus

Class: Metabolic intermediate biosynthesis. Proteins placed by automatic annotation (unreviewed entries).

Sub-pathway: prephenate from chorismate
Step 1 of 1: chorismate mutase (EC 5.4.99.5). Genes: aroH (D5F53_18620, A0A1R1B918)
  chorismate = prephenate [RHEA:13897]
